EMBL GEMs Massilia niastensis DSM 21313: Purine and Pyrimidine Biosynthesis
Organism: Massilia niastensis DSM 21313
23 reactions and 22 genes.
The model file names no subsystems; reactions are grouped by the subsystem or pathway that their identifiers have in BiGG, VMH, KEGG or MetaCyc, so a group may be only a fragment of its pathway.

1. Adenylosuccinate synthase, EC 6.3.4.4
   L-Aspartate + GTP + IMP => N6-(1,2-Dicarboxyethyl)-AMP + GDP + 2 H+ + Phosphate  (cytosol)
   Genes: WP_020652906.1

2. Adenylsuccinate lyase, EC 4.3.2.2
   N6-(1,2-Dicarboxyethyl)-AMP <=> AMP + Fumarate  (cytosol)
   Genes: WP_051110007.1

3. Adenylosuccinate lyase, EC 4.3.2.2
   (S)-2-[5-Amino-1-(5-phospho-D-ribosyl)imidazole-4-carboxamido]succinate <=> 5-Amino-1-(5-Phospho-D-ribosyl)imidazole-4-carboxamide + Fumarate  (cytosol)
   Genes: WP_051110007.1

4. Phosphoribosylaminoimidazolecarboxamide formyltransferase, EC 2.1.2.3
   10-Formyltetrahydrofolate + 5-Amino-1-(5-Phospho-D-ribosyl)imidazole-4-carboxamide <=> 5-Formamido-1-(5-phospho-D-ribosyl)imidazole-4-carboxamide + 5,6,7,8-Tetrahydrofolate  (cytosol)
   Genes: WP_020655852.1

5. IMP cyclohydrolase, EC 3.5.4.10
   H2O + IMP <=> 5-Formamido-1-(5-phospho-D-ribosyl)imidazole-4-carboxamide  (cytosol)
   Genes: WP_020655852.1

6. Phosphoribosylglycinamide formyltransferase, EC 2.1.2.2
   10-Formyltetrahydrofolate + N1-(5-Phospho-D-ribosyl)glycinamide <=> N2-Formyl-N1-(5-phospho-D-ribosyl)glycinamide + H+ + 5,6,7,8-Tetrahydrofolate  (cytosol)
   Genes: WP_020655062.1

7. Phosphoribosylformylglycinamidine synthase, EC 6.3.5.3
   ATP + N2-Formyl-N1-(5-phospho-D-ribosyl)glycinamide + L-Glutamine + H2O => ADP + 2-(Formamido)-N1-(5-phospho-D-ribosyl)acetamidine + L-Glutamate + H+ + Phosphate  (cytosol)
   Genes: WP_026354250.1

8. Phosphoribosylaminoimidazole synthase, EC 6.3.3.1
   ATP + 2-(Formamido)-N1-(5-phospho-D-ribosyl)acetamidine => ADP + 5-amino-1-(5-phospho-D-ribosyl)imidazole + 2 H+ + Phosphate  (cytosol)
   Genes: WP_020653965.1

9. Aspartate carbamoyltransferase, EC 2.1.3.2
   L-Aspartate + Carbamoyl phosphate => N-Carbamoyl-L-aspartate + H+ + Phosphate  (cytosol)
   Genes: WP_020652017.1

10. Dihydroorotase, EC 3.5.2.3
   (S)-Dihydroorotate + H2O <=> N-Carbamoyl-L-aspartate + H+  (cytosol)
   Genes: WP_020652018.1 or WP_040788180.1

11. CTP synthase (glutamine), EC 6.3.4.2
   ATP + L-Glutamine + H2O + UTP => ADP + CTP + L-Glutamate + 2 H+ + Phosphate  (cytosol)
   Genes: WP_020652853.1

12. Dihydoorotic acid dehydrogenase (quinone8)
   (S)-Dihydroorotate + Ubiquinone-8 => Orotate + Ubiquinol-8  (cytosol)
   Genes: WP_020655037.1

13. Orotate phosphoribosyltransferase, EC 2.4.2.10
   Orotidine 5'-phosphate + Diphosphate <=> Orotate + 5-Phospho-alpha-D-ribose 1-diphosphate  (cytosol)
   Genes: WP_026355149.1

14. Glutamine phosphoribosyldiphosphate amidotransferase, EC 2.4.2.14
   L-Glutamine + H2O + 5-Phospho-alpha-D-ribose 1-diphosphate => L-Glutamate + Diphosphate + 5-Phospho-beta-D-ribosylamine  (cytosol)
   Genes: WP_020656859.1

15. Phosphoribosylglycinamide synthase, EC 6.3.4.13
   ATP + Glycine + 5-Phospho-beta-D-ribosylamine <=> ADP + N1-(5-Phospho-D-ribosyl)glycinamide + H+ + Phosphate  (cytosol)
   Genes: WP_020651763.1

16. GAR transformylase-T, EC 2.1.2.-
   ATP + Formate + N1-(5-Phospho-D-ribosyl)glycinamide => ADP + N2-Formyl-N1-(5-phospho-D-ribosyl)glycinamide + H+ + Phosphate  (cytosol)
   Genes: WP_026354383.1

17. Dihydroorotic acid (menaquinone-8)
   (S)-Dihydroorotate + Menaquinone 8 => Menaquinol 8 + Orotate  (cytosol)
   Genes: WP_020655037.1

18. Dihydoorotic acid dehydrogenase  irreversible, EC 1.3.99.11
   (S)-Dihydroorotate + O2 => Hydrogen peroxide + Orotate  (cytosol)
   Genes: WP_020655037.1

19. IMP dehydrogenase, EC 1.1.1.205
   H2O + IMP + NAD+ => H+ + NADH + Xanthosine 5'-phosphate  (cytosol)
   Genes: WP_020652965.1 or WP_020655090.1 or WP_026354183.1

20. GMP synthase, EC 6.3.5.2
   ATP + Ammonium + Xanthosine 5'-phosphate => AMP + GMP + 2 H+ + Diphosphate  (cytosol)
   Genes: WP_020653054.1

21. GMP synthase, EC 6.3.5.2
   ATP + L-Glutamine + H2O + Xanthosine 5'-phosphate => AMP + L-Glutamate + GMP + 2 H+ + Diphosphate  (cytosol)
   Genes: WP_020653054.1 or WP_020655091.1

22. Orotidine-5'-phosphate decarboxylase, EC 4.1.1.23
   H+ + Orotidine 5'-phosphate => CO2 + UMP  (cytosol)
   Genes: WP_020655138.1

23. Phosphoribosylaminoimidazolesuccinocarboxamide synthase, EC 6.3.2.6
   5-amino-1-(5-phospho-D-ribosyl)imidazole-4-carboxylate + L-Aspartate + ATP => (S)-2-[5-Amino-1-(5-phospho-D-ribosyl)imidazole-4-carboxamido]succinate + ADP + H+ + Phosphate  (cytosol)
   Genes: WP_020651846.1